Organism: Trochodendron aralioides
Source: MapMan bin assignment (PLAZA 5.0)

Component mtRPS2 (1):
TAR362G0336

Component mtRPS13 or psRPS13 (2):
TAR625G0283 TAR628G0608

Component mtRPS15 (1):
TAR636G3155

Component mtRPS16 (1):
TAR629G2636

Component mtRPS17 (2):
TAR383G0700, TAR626G1307

Component mtRPS18 (2):
TAR369G0609, TAR633G1775

Component mtRPS21 or psRPS21 (3):
TAR626G1428, TAR374G1096, TAR622G0507

Component mtRPS3 (1):
TAR358G0001

Component mtRPS5 (1):
TAR628G1149

Component mtRPS6 (1):
TAR383G0582

Component mtRPS9 (2):
TAR629G2491, TAR636G1281

Component mtRPS11 (1):
TAR636G3390

MapMan bin: Protein biosynthesis > organelle machinery > mitochondrial ribosome > small ribosomal subunit proteome
Identifier: 17.7.1.2
Parent bin: Protein biosynthesis > organelle machinery > mitochondrial ribosome
Child terms with annotated genes: Protein biosynthesis > organelle machinery > mitochondrial ribosome > small ribosomal subunit proteome > component mtRPS2 (1); Protein biosynthesis > organelle machinery > mitochondrial ribosome > small ribosomal subunit proteome > component mtRPS13 or psRPS13 (2); Protein biosynthesis > organelle machinery > mitochondrial ribosome > small ribosomal subunit proteome > component mtRPS15 (1); Protein biosynthesis > organelle machinery > mitochondrial ribosome > small ribosomal subunit proteome > component mtRPS16 (1); Protein biosynthesis > organelle machinery > mitochondrial ribosome > small ribosomal subunit proteome > component mtRPS17 (2); Protein biosynthesis > organelle machinery > mitochondrial ribosome > small ribosomal subunit proteome > component mtRPS18 (2); Protein biosynthesis > organelle machinery > mitochondrial ribosome > small ribosomal subunit proteome > component mtRPS21 or psRPS21 (3); Protein biosynthesis > organelle machinery > mitochondrial ribosome > small ribosomal subunit proteome > component mtRPS3 (1); Protein biosynthesis > organelle machinery > mitochondrial ribosome > small ribosomal subunit proteome > component mtRPS5 (1); Protein biosynthesis > organelle machinery > mitochondrial ribosome > small ribosomal subunit proteome > component mtRPS6 (1); Protein biosynthesis > organelle machinery > mitochondrial ribosome > small ribosomal subunit proteome > component mtRPS9 (2); Protein biosynthesis > organelle machinery > mitochondrial ribosome > small ribosomal subunit proteome > component mtRPS11 (1)
